choline biosynthesis III

Organism: Ostreococcus lucimarinus
Source: OlucimarinusCyc enzyme list, placed on PMN pathways by enzyme name (computationally predicted pathway/genome database)

Identifier: PWY-3561
Pathway class: Choline Biosynthesis
Part of: superpathway of choline biosynthesis
Evidence in the reference record: computational

Summary (from the reference record of this pathway):
General information: Choline is a fundamental metabolite in plants because of its contribution to the synthesis of the membrane phospholipid phosphatidylcholine, which accounts for 40 to 60% of lipids in non-plastid plant membranes [PMID 12215503]. Choline is also a precursor for the formation of glycine betaine (glycine betaine biosynthesis III (plants)) in certain plants such as spinach, where this osmoprotectant is accumulated and confers also tolerance to salinity, drought, and other environmental stresses. In addition choline has been recognized as an essential nutrient for humans [PMID 11481443]. The choline biosynthetic pathway enables plants to decouple choline synthesis from lipid metabolism (Kennedy pathway - diacylglycerol and triacylglycerol biosynthesis) and provides them with the metabolic flexibility to adapt to environmental conditions where large and variable amounts of choline are beneficial for survival [PMID 11461929]. Pathway information: The first step in choline biosynthesis is the direct decarboxylation of serine to ethanolamine [PMID 11461929], which is catalyzed by a serine decarboxylase unique to plants [PMID 14634155]. Ethanolamine is widely recognized as the entrance compound to choline biosynthesis. The pathway variant displayed (nucleotide pathway) represents the biosynthetic route as found in diverse plant families. The synthesis of choline from ethanolamine may take place at three parallel pathways, where three consecutive N-methylation steps are carried out either on free-bases, phospho-bases [PMID 10799484], phosphatidyl-bases [PMID 11481443] or a mixture of the latter. The synthesis of intermediates on both the phospho-base and phosphatidyl-base level includes the nucleotide pathway via CDP-phosphoaminoalcohol and the methylation pathway. However, it has been pointed out that the synthesis of phosphatidylethanolamine and phosphatidylcholine is characterized by a high degree of interaction and furcation on the various levels of arising intermediates. Consequently, it has been assumed that the reactions embedded in the nucleotide and methylation pathways may be two characteristics of one overall phosphoaminoalcohol pathway for the formation of phosphatidylcholine in plants. The release of choline from the different pathway levels is also species-specific. Phosphocholine can either be directly dephosphorylated to release choline as observed in spinach [PMID 12232019] or incorporated into phosphatidylcholine with the subsequent release of choline, as in tobacco [PMID 10806254]. The latter reaction has been shown to be specifically catalyzed by phospholipase D (phospholipases) in castor bean [PMID 8051126]. Although a well-defined physiological role of phospholipase D (PLD) still await further research, progress has been made to assign some members of the heterogeneous family of PLD's to distinct cellular functions. The remaining enzymes involved in this pathway, phosphoaminoalcohol cytidylyltransferase and CDP-aminoalcohol phosphotransferase, cover a broader spectrum of substrates. This may be beneficial to process the heterogeneous mixture of possible substrates but it also indicates that the pathway flux is probably controlled more upstream.

Steps:
1. H+ + phosphocholine + CTP => CDP-choline + diphosphate (EC 2.7.7.15; 2.7.7.15-RXN)
   no enzyme is linked to this step in the database
2. a 1,2-diacyl-sn-glycerol + CDP-choline => a phosphatidylcholine + CMP + H+ (EC 2.7.8.2; RXN-5781)
   enzyme: diacylglycerol cholinephosphotransferase, encoded by GWEUK.3.633.1, OST_07_012_045
3. a phosphatidylcholine + H2O => a phosphatidate + choline + H+ (EC 3.1.4.4; PHOSCHOL-RXN)
   enzyme: phosphatidylcholine cholineesterase, encoded by GWEUK.8.425.1, FGENESH1_PG.C_CHR_1000310

Genes (4): GWEUK.3.633.1, OST_07_012_045, GWEUK.8.425.1, FGENESH1_PG.C_CHR_1000310
